(R)-mevalonate biosynthesis in Morus alba

Class: Metabolic intermediate biosynthesis. Proteins placed by automatic annotation (unreviewed entries).

Sub-pathway: (R)-mevalonate from acetyl-CoA
Step 2 of 3: hydroxymethylglutaryl-CoA synthase (EC 2.3.3.10). Genes: HMGS (A0A0M5KTU2)
  acetoacetyl-CoA + acetyl-CoA + H2O = (3S)-3-hydroxy-3-methylglutaryl-CoA + CoA + H(+) [RHEA:10188]
Step 3 of 3: hydroxymethylglutaryl-CoA reductase (NADPH) (EC 1.1.1.34). Genes: HMGR (Q9ZRH3), A0A0M3SU15, A0A0M4L931, HMGR2 (A0A1D8KVV3)
  (R)-mevalonate + 2 NADP(+) + CoA = (3S)-3-hydroxy-3-methylglutaryl-CoA + 2 NADPH + 2 H(+) [RHEA:15989]
